S-Adenosyl-L-Methionine Cycle (SMP0503437)

Organism: Brachyspira pilosicoli B2904
Category: Metabolite Pathway / Metabolic
Propagated by homology from SMP0002092

Reactions among these elements
1. Homocysteine + 5-Methyltetrahydrofolic acid => L-Methionine + Tetrahydrofolic acid; catalyst: Methionine synthase, methionine synthase
2. Adenosine triphosphate + L-Methionine + Water => S-Adenosylmethionine + Phosphate + Pyrophosphate; catalyst: S-adenosylmethionine synthase

Proteins
Methionine synthase; S-adenosylmethionine synthase

Genes in the diagram
metH, metK

Compounds and other labels in the diagram
5-Methyltetrahydrofolic acid; Adenine; Adenosine triphosphate; autoinducer 2; Dimethylglycine; Homocysteine; Hydrogen Ion; L-Methionine; Phosphate; Protein; Pyrophosphate; S-Adenosylhomocysteine; S-Adenosylmethionine;  S-ribosyl-L-homocysteine; Tetrahydrofolic acid; Water

Description
The S-adenosyl-L-methionine cycle starts with S-adenosyl-L-methionine reacting with (a demethylated methyl donor ) dimethylglycine resulting in the release of a hydrogen ion, a betain (a methylated methyl donor) and a S-adenosyl-L-homocysteine. The s-adenosyl-L-homocysteine reacts with a water molecule through a S-adenosylhomocysteine nucleosidase resulting in the release of a adenine and a ribosyl-L-homocysteine. This compound in turn reacts with a s-ribosylhomocysteine lyase resulting in the release of a l-homocysteine and a autoinducer 2. The L-homocysteine reacts with a N5-methyl-tetrahydropteroyl tri-L-glutamate through a methionine synthase resulting in the release of a tetrahydropteroyl tri-L-glutamate and a methione. The methionine in turn reacts with a water molecule and ATP molecule through a methionine adenosyltransferase resulting in the release of a diphosphate, a phosphate and a s-adenosyl-L-methionine.